fructose degradation

Organism: Rhodobacter sphaeroides 2.4.1
Source: GCF_000012905Cyc 28.1 (computationally predicted pathway/genome database)

Identifier: PWY0-1314
Pathway class: Sugar Degradation
Evidence: computational

Reaction steps:
1. ATP + β-D-fructofuranose 1-phosphate => H+ + ADP + β-D-fructofuranose 1,6-bisphosphate (EC 2.7.1.56; 1PFRUCTPHOSN-RXN)
   enzyme: fructose-1-phosphate kinase, encoded by fruK (RSP_1787)

Genes (1): fruK
